L-threonine biosynthesis in Letharia lupina

Class: Amino-acid biosynthesis. Proteins placed by automatic annotation (unreviewed entries).

Sub-pathway: L-threonine from L-aspartate
Step 3 of 5: homoserine dehydrogenase (EC 1.1.1.3). Genes: HO133_009869 (A0A8H6CM23)
  L-homoserine + NADP(+) = L-aspartate 4-semialdehyde + NADPH + H(+) [RHEA:15761]
Step 4 of 5: homoserine kinase (EC 2.7.1.39). Genes: HO133_002179 (A0A8H6CDB6)
  L-homoserine + ATP = O-phospho-L-homoserine + ADP + H(+) [RHEA:13985]

Not placed at a step:
Other members. Genes: HO133_008501 (A0A8H6FG47)
